Glycolysis in Sinobacterium caligoides

Class: Carbohydrate degradation. Proteins placed by automatic annotation (unreviewed entries).

Sub-pathway: D-glyceraldehyde 3-phosphate and glycerone phosphate from D-glucose
Step 2 of 4: glucose-6-phosphate isomerase (EC 5.3.1.9). Genes: pgi (EDC56_1898, A0A3N2DNW2), pgi (EDC56_1863, A0A3N2DNZ6)
  alpha-D-glucose 6-phosphate = beta-D-fructose 6-phosphate [RHEA:11816]
Step 4 of 4: fructose-bisphosphate aldolase (EC 4.1.2.13). Genes: EDC56_3145 (A0A3N2DGI6)
  beta-D-fructose 1,6-bisphosphate = D-glyceraldehyde 3-phosphate + dihydroxyacetone phosphate [RHEA:14729]

Sub-pathway: D-glyceraldehyde 3-phosphate from glycerone phosphate
Step 1 of 1: triose-phosphate isomerase (EC 5.3.1.1). Genes: tpiA (EDC56_3378, A0A3N2DFR9)
  D-glyceraldehyde 3-phosphate = dihydroxyacetone phosphate [RHEA:18585]

Sub-pathway: pyruvate from D-glyceraldehyde 3-phosphate
Step 2 of 5: phosphoglycerate kinase (EC 2.7.2.3). Genes: pgk (EDC56_3146, A0A3N2DGH8)
  (2R)-3-phosphoglycerate + ATP = (2R)-3-phospho-glyceroyl phosphate + ADP [RHEA:14801]
Step 3 of 5: phosphoglycerate mutase (2,3-diphosphoglycerate-dependent) (EC 5.4.2.11); phosphoglycerate mutase (2,3-diphosphoglycerate-independent) (EC 5.4.2.12). Genes: gpmI (EDC56_3112, A0A3N2DGG3)
  (2R)-2-phosphoglycerate = (2R)-3-phosphoglycerate [RHEA:15901]
Step 4 of 5: phosphopyruvate hydratase (EC 4.2.1.11). Genes: eno (EDC56_1451, A0A3N2DMK3)
  (2R)-2-phosphoglycerate = phosphoenolpyruvate + H2O [RHEA:10164]
Step 5 of 5: pyruvate kinase (EC 2.7.1.40). Genes: EDC56_3906 (A0A3N2D4T1), EDC56_1856 (A0A3N2DQ25)
  pyruvate + ATP = phosphoenolpyruvate + ADP + H(+) [RHEA:18157]
